MapMan bin: Amino acid metabolism > biosynthesis > aspartate family > aspartate-derived amino acids > isoleucine > ketol-acid reductoisomerase
Species: Medicago truncatula
Database: MapMan bin assignment (PLAZA 5.0)
Identifier: 4.1.2.2.8.4
Parent bin: Amino acid metabolism > biosynthesis > aspartate family > aspartate-derived amino acids > isoleucine

Genes assigned to this bin (2):
- Medtr2g091205
- Medtr4g079780
